Folate transport and metabolism - Candidatus Nitrospira kreftii
KEGG pathway nkf04981
Organism: Candidatus Nitrospira kreftii (Prokaryotes > Bacteria > Nitrospirota > Nitrospira)
Genes are placed on KEGG's reference pathway by orthology. The organism may not use every step.
Class: Organismal Systems > Digestive system

Genes
- Nkreftii_000830: serine hydroxymethyltransferase [K00600; EC 2.1.2.1]
- Nkreftii_001655: methionine synthase [K00548; EC 2.1.1.13]
